Pseudomonas muyukensis COW39

Carbohydrate-active enzymes of this genome, by CAZy family (locus or protein name [GenBank protein]).
Taxonomy ID: 2842357
Lineage: cellular organisms; Bacteria; Pseudomonadati; Pseudomonadota; Gammaproteobacteria; Pseudomonadales; Pseudomonadaceae; Pseudomonas
Glycoside Hydrolases (GH) in 29 proteins; GlycosylTransferases (GT) in 37 proteins; Polysaccharide Lyases (PL) in 3 proteins; Carbohydrate Esterases (CE) in 3 proteins; Auxiliary Activitys (AA) in 1 proteins; Carbohydrate-Binding Modules (CBM) in 7 proteins

GH3
  KSS95_08265 (BglX) [QXH36804.1]
  KSS95_11395 (NagZ) [QXH37635.1]
GH5
  KSS95_09390 [QXH37020.1]
GH13
  KSS95_12025 [QXH37503.1]
  KSS95_12065 [QXH37510.1]
  KSS95_12030 (TreS) [QXH37504.1]
GH15
  KSS95_12110 [QXH37519.1]
GH17
  KSS95_09650 [QXH37069.1]
GH17+GT2
  KSS95_21895 [QXH34760.1]
GH18
  KSS95_16110 [QXH33693.1]
GH19
  KSS95_21470 [QXH34681.1]
GH23
  KSS95_18365 [QXH34117.1]
  KSS95_16830 [QXH33831.1]
  KSS95_22395 (MltF) [QXH34854.1]
  KSS95_11330 [QXH37374.1]
GH23+CBM50+CBM50
  KSS95_19160 [QXH34254.1]
GH50
  KSS95_08885 [QXH36926.1]
GH73
  KSS95_20100 (FlgJ) [QXH34432.1]
GH77
  KSS95_12070 (MalQ) [QXH37511.1]
GH102
  KSS95_05175 [QXH36225.1]
GH103
  KSS95_00035 (MltB) [QXH35256.1]
  KSS95_24420 [QXH35233.1]
GH186
  KSS95_04900 [QXH36173.1]
GHnc
  KSS95_07010 [QXH36565.1]
  KSS95_10410 (MltG) [QXH37210.1]
  KSS95_00030 [QXH35255.1]
GT2
  KSS95_14375 [QXH33364.1]
  KSS95_04905 (MdoH) [QXH36174.1]
  KSS95_05350 [QXH36260.1]
  KSS95_07470 (Alg8) [QXH36652.1]
  KSS95_11755 [QXH37455.1]
  KSS95_15080 [QXH37665.1]
  KSS95_17145 (fragment) [QXH33889.1]
GT4
  KSS95_09845 [QXH37106.1]
  KSS95_08075 [QXH36767.1]
  KSS95_01235 [QXH35480.1]
  KSS95_14385 (fragment) [QXH37662.1]
  KSS95_23570 [QXH35078.1]
  KSS95_17155 [QXH33891.1]
  KSS95_09875 [QXH37111.1]
  KSS95_05345 [QXH36259.1]
  KSS95_05325 [QXH36255.1]
  KSS95_11290 [QXH37367.1]
GT5
  KSS95_12080 (GlgA) [QXH37513.1]
GT9
  KSS95_01240 (WaaC) [QXH35481.1]
  KSS95_01245 (WaaF) [QXH35482.1]
GT19
  KSS95_21780 (LpxB) [QXH34737.1]
GT28
  KSS95_07720 (MurG) [QXH36696.1]
GT30
  KSS95_05395 (WaaA) [QXH36269.1]
GT35
  KSS95_04820 [QXH36160.1]
GT51
  KSS95_05975 (PbpC) [QXH36380.1]
  KSS95_04615 [QXH36119.1]
  KSS95_06695 (MrcB) [QXH36513.1]
  KSS95_04490 (MtgA) [QXH36094.1]
GT104
  KSS95_10140 (EarP) [QXH37162.1]
GT119
  KSS95_07715 (FtsW) [QXH37617.1]
  KSS95_00040 (RodA) [QXH37567.1]
GT121
  KSS95_05355 [QXH36261.1]
  KSS95_14380 [QXH33365.1]
GT122
  KSS95_09865 [QXH37109.1]
GTnc
  KSS95_19875 [QXH34389.1]
  KSS95_16655 (NrfB) [QXH33797.1]
PL5
  KSS95_11715 [QXH37447.1]
  KSS95_07440 [QXH36647.1]
PL7
  KSS95_13255 [QXH33156.1]
CE4
  KSS95_19495 (PuuE) [QXH34316.1]
CE9
  KSS95_22360 (NagA) [QXH34847.1]
CE11
  KSS95_07750 (LpxC) [QXH36702.1]
AA10
  KSS95_16115 [QXH33694.1]
CBM48+GH13
  KSS95_12055 (GlgX) [QXH37509.1]
  KSS95_12035 (GlgB) [QXH37505.1]
  KSS95_12075 (TreZ) [QXH37512.1]
CBM50
  KSS95_05535 [QXH36297.1]
  KSS95_01885 (LysM) [QXH35599.1]
  KSS95_21695 [QXH34721.1]